MapMan bin: Photosynthesis > photophosphorylation > chlororespiration > NADH dehydrogenase-like (NDH) complex > lumen subcomplex L > component PnsL1
Species: Aegilops tauschii
Database: MapMan bin assignment (PLAZA 5.0)
Identifier: 1.1.8.1.4.1
Parent bin: Photosynthesis > photophosphorylation > chlororespiration > NADH dehydrogenase-like (NDH) complex > lumen subcomplex L

Genes assigned to this bin (1):
- AET4Gv20520800
